A KEGG organism pathway
Organism: Bos taurus (cow) (Eukaryotes > Animals > Mammals > Artiodactyla)
Derived from the reference map by orthology, which does not show that the pathway is active here.

Interactions and regulation (reference wiring, genes placed by orthology)
* Key: -> activation, -| inhibition, => induced expression, =| repressed expression, --- binding, -+- dissociation, ..> indirect effect, -/- lost interaction, ... state change.
* NOS1 is linked to GUCY1A1 group (GUCY1A1, GUCY1A2, GUCY1B1, 112449027 [GUCY1B]) and HRAS group (HRAS, KRAS, NRAS, 100847184 [HRAS]) via Nitric oxide
* HRAS group -> BRAF/RAF1/ARAF
* BRAF/RAF1/ARAF -> MAP2K1/MAP2K2/101905399 [MAP2K1]
* MAP2K1/MAP2K2/101905399 [MAP2K1] -> MAPK1/MAPK3
* MAPK1/MAPK3 -> PLA2G4B group (PLA2G4B, PLA2G4F, PLA2G4A, PLA2G4E, PLA2G4D)
* PLA2G4B group is linked to PRKCA/PRKCB/PRKCG via Arachidonate
* PRKCA/PRKCB/PRKCG is linked to CACNA1A via Calcium cation
* CACNA1A is linked to Calcium cation via PRKCA/PRKCB/PRKCG
* GUCY1A1 group is linked to PRKG1/PRKG2 via 3',5'-Cyclic GMP
* PRKG1/PRKG2 -> PPP1R17
* PPP1R17 -| PPP2R1B group (PPP2R1B, PPP2R1A, PPP2CA, PPP2CB, 132344360 [PPP2R1], 616695 [PPP2R1])
* PPP2R1B group -| MAP2K1/MAP2K2/101905399 [MAP2K1]; MAPK1/MAPK3; PRKCA/PRKCB/PRKCG
* GRID2 is linked to L-Glutamate (relation type not given)
* GRM1 is linked to L-Glutamate (relation type not given)
* GRM1 -> GNA12 group (GNA12, GNAO1, GNAZ, GNAI1, GNAI2, GNAI3, GNAS, GNA13); GNAQ/GNA11
* GNAQ/GNA11 -> PLCB4 group (PLCB4, PLCB1, PLCB2, PLCB3)
* PLCB4 group is linked to PRKCA/PRKCB/PRKCG via Diacylglycerol
* PLCB4 group is linked to ITPR1/ITPR2/ITPR3 via D-myo-Inositol 1,4,5-trisphosphate
* GNA12 group -> PLA2G4B group
* GRIA1/GRIA2/GRIA3 is linked to L-Glutamate (relation type not given)
* GRIA1/GRIA2/GRIA3 -> LYN
* LYN -> PRKCA/PRKCB/PRKCG
* RYR1 is linked to Calcium cation and CACNA1A via PRKCA/PRKCB/PRKCG
* CRH -> CRHR1
* CRHR1 -> GNA12 group
* IGF1 -> IGF1R
* IGF1R -> GNA12 group

Genes
* PRKCA (282001): protein kinase C alpha type [K02677; EC 2.7.11.13]
* HRAS (100298939): GTPase HRas isoform 1 [K02833]
* 100847184: GTPase HRas-like [K02833]
* PPP2R1B (100138150): serine/threonine-protein phosphatase 2A 65 kDa regulatory subunit A beta isoform isoform X4 [K03456]
* 132344360: serine/threonine-protein phosphatase 2A 65 kDa regulatory subunit A alpha isoform-like [K03456]
* PPP2R1A (535321): serine/threonine-protein phosphatase 2A 65 kDa regulatory subunit A alpha isoform [K03456]
* 616695: serine/threonine-protein phosphatase 2A 65 kDa regulatory subunit A alpha isoform [K03456]
* CACNA1A (282648): voltage-dependent P/Q-type calcium channel subunit alpha-1A [K04344]
* GNA12 (515159): guanine nucleotide-binding protein subunit alpha-12 [K04346]
* BRAF (536051): serine/threonine-protein kinase B-raf isoform X9 [K04365; EC 2.7.11.1]
* RAF1 (521196): RAF proto-oncogene serine/threonine-protein kinase [K04366; EC 2.7.11.1]
* 101905399: LOW QUALITY PROTEIN: dual specificity mitogen-activated protein kinase kinase 1-like [K04368; EC 2.7.12.2]
* MAP2K1 (533199): dual specificity mitogen-activated protein kinase kinase 1 [K04368; EC 2.7.12.2]
* MAP2K2 (510434): dual specificity mitogen-activated protein kinase kinase 2 [K04369; EC 2.7.12.2]
* MAPK1 (327672): mitogen-activated protein kinase 1 [K04371; EC 2.7.11.24]
* MAPK3 (531391): mitogen-activated protein kinase 3 [K04371; EC 2.7.11.24]
* PPP2CA (282320): serine/threonine-protein phosphatase 2A catalytic subunit alpha isoform [K04382; EC 3.1.3.16]
* PPP2CB (524361): serine/threonine-protein phosphatase 2A catalytic subunit beta isoform [K04382; EC 3.1.3.16]
* GNAO1 (281792): guanine nucleotide-binding protein G(o) subunit alpha [K04534]
* GNAZ (112442078): guanine nucleotide-binding protein G(z) subunit alpha [K04535]
* CRHR1 (281716): corticotropin-releasing factor receptor 1 precursor [K04578]
* GRM1 (540485): metabotropic glutamate receptor 1 [K04603]
* GNAI1 (281790): guanine nucleotide-binding protein G(i) subunit alpha-1 [K04630]
* GNAI2 (281791): guanine nucleotide-binding protein G(i) subunit alpha-2 [K04630]
* GNAI3 (539521): guanine nucleotide-binding protein G(i) subunit alpha-3 [K04630]
* GNAS (281793): SCG6 (secretogranin VI) isoform SCG6 precursor [K04632]
* GNAQ (536654): guanine nucleotide-binding protein G(q) subunit alpha [K04634]
* GNA11 (281788): guanine nucleotide-binding protein subunit alpha-11 [K04635]
* GNA13 (505611): guanine nucleotide-binding protein subunit alpha-13 [K04639]
* ITPR1 (317697): inositol 1,4,5-trisphosphate receptor type 1 [K04958]
* ITPR2 (281878): inositol 1,4,5-trisphosphate receptor type 2 [K04959]
* ITPR3 (281879): inositol 1,4,5-trisphosphate receptor type 3 [K04960]
* RYR1 (100139857): ryanodine receptor 1 [K04961]
* IGF1R (281848): insulin-like growth factor 1 receptor precursor [K05087; EC 2.7.10.1]
* GRIA1 (529618): glutamate receptor 1 precursor [K05197]
* GRIA2 (614283): glutamate receptor 2 isoform 1 precursor [K05198]
* GRIA3 (534626): glutamate receptor 3 precursor [K05199]
* GRID2 (536367): glutamate receptor ionotropic, delta-2 [K05207]
* CRH (280755): corticoliberin precursor [K05256]
* IGF1 (281239): insulin-like growth factor I preproprotein [K05459]
* LYN (534996): tyrosine-protein kinase Lyn [K05854; EC 2.7.10.2]
* PLCB4 (281985): 1-phosphatidylinositol 4,5-bisphosphate phosphodiesterase beta-4 [K05858; EC 3.1.4.11]
* PLCB1 (287026): 1-phosphatidylinositol 4,5-bisphosphate phosphodiesterase beta-1 [K05858; EC 3.1.4.11]
* PLCB2 (508888): 1-phosphatidylinositol 4,5-bisphosphate phosphodiesterase beta-2 [K05858; EC 3.1.4.11]
* PLCB3 (515669): 1-phosphatidylinositol 4,5-bisphosphate phosphodiesterase beta-3 [K05858; EC 3.1.4.11]
* PRKG1 (282004): cGMP-dependent protein kinase 1 [K07376; EC 2.7.11.12]
* KRAS (541140): GTPase KRas [K07827]
* NRAS (506322): GTPase NRas [K07828]
* PPP1R17 (616856): protein phosphatase 1 regulatory subunit 17 [K08067]
* ARAF (540421): serine/threonine-protein kinase A-Raf [K08845; EC 2.7.11.1]
* GUCY1A1 (281216): guanylate cyclase soluble subunit alpha-1 [K12318; EC 4.6.1.2]
* GUCY1A2 (613600): guanylate cyclase soluble subunit alpha-2 [K12318; EC 4.6.1.2]
* 112449027: guanylate cyclase soluble subunit beta-2-like [K12319; EC 4.6.1.2]
* GUCY1B1 (282433): guanylate cyclase soluble subunit beta-1 [K12319; EC 4.6.1.2]
* NOS1 (536132): nitric oxide synthase 1 isoform X1 [K13240; EC 1.14.13.39]
* PLA2G4B (505485): cytosolic phospholipase A2 beta [K16342; EC 3.1.1.4]
* PLA2G4F (522866): cytosolic phospholipase A2 zeta [K16342; EC 3.1.1.4]
* PLA2G4A (525072): cytosolic phospholipase A2 [K16342; EC 3.1.1.4]
* PLA2G4E (526364): cytosolic phospholipase A2 epsilon isoform X1 [K16342; EC 3.1.1.4]
* PLA2G4D (531209): cytosolic phospholipase A2 delta [K16342; EC 3.1.1.4]
* PRKG2 (533330): cGMP-dependent protein kinase 2 [K19477; EC 2.7.11.12]
* PRKCB (282325): protein kinase C beta type [K19662; EC 2.7.11.13]
* PRKCG (282002): protein kinase C gamma type [K19663; EC 2.7.11.13]

This pathway is Long-term depression - Bos taurus (cow).
KEGG pathway bta04730
Class: Organismal Systems > Nervous system

Cerebellar long-term depression (LTD), thought to be a molecular and cellular basis for cerebellar learning, is a process involving a decrease in the synaptic strength between parallel fiber (PF) and Purkinje cells (PCs) induced by the conjunctive activation of PFs and climbing fiber (CF). Multiple signal transduction pathways have been shown to be involved in this process. Activation of PFs terminating on spines in dendritic branchlets leads to glutamate release and activation of both AMPA and mGluRs. Activation of CFs, which make multiple synaptic contacts on proximal dendrites, also via AMPA receptors, opens voltage-gated calcium channels (VGCCs) and causes a generalized influx of calcium. These cellular signals, generated from two different synaptic origins, trigger a cascade of events culminating in a phosphorylation-dependent, long-term reduction in AMPA receptor sensitivity at the PF-PC synapse. This may take place either through receptor internalization and/or through receptor desensitization.
